Protein homeostasis > ubiquitin-proteasome system > N-degron pathways > Ac/N-degron pathway > Doa10 E3 ubiquitin ligase complex > E3 ubiquitin ligase component Doa10
Hordeum vulgare, MapMan bin assignment (PLAZA 5.0)

Identifier: 19.2.1.1.1.1
Parent bin: Protein homeostasis > ubiquitin-proteasome system > N-degron pathways > Ac/N-degron pathway > Doa10 E3 ubiquitin ligase complex

Genes assigned to this bin (4):
- Horvu_MOREX_1H01G608300
- Horvu_MOREX_5H01G586400
- Horvu_MOREX_7H01G488000
- Horvu_MOREX_7H01G701500
